Galactose metabolism in Lodderomyces elongisporus NRRL YB-4239

Class: Carbohydrate metabolism. Proteins placed by automatic annotation (unreviewed entries).

Member: galactokinase (EC 2.7.1.6). Genes: LELG_01649 (A5DWB3)
  alpha-D-galactose + ATP = alpha-D-galactose 1-phosphate + ADP + H(+) [RHEA:13553]
Member: UDP-glucose--hexose-1-phosphate uridylyltransferase (EC 2.7.7.12). Genes: LELG_01645 (A5DWA9)
  alpha-D-galactose 1-phosphate + UDP-alpha-D-glucose = alpha-D-glucose 1-phosphate + UDP-alpha-D-galactose [RHEA:13989]
